Organism: Triticum aestivum
Source: PlantRegMap (part 9 of 10)

Genes with the motif in their promoter, continued:
Traes_2BL_A5BFA97B9, Traes_4AL_B616E1A74, Traes_2DS_BD1D507B5, Traes_1AL_D81DA4663, Traes_7DL_5D8AF9664, Traes_4BL_2AC3F6224, Traes_4DL_E9D5595CC, Traes_5BL_6A874CD8A, TRAES3BF137200020CFD_g, Traes_3DS_5DFD7A0C1, Traes_5BL_C10835A41, Traes_1AS_9C7D88AFB, TRAES3BF002600150CFD_g, Traes_4AS_7600732D9, Traes_5BL_DF8D1B819, Traes_1AS_66D2A763B, Traes_5BL_282EED725, TRAES3BF025100020CFD_g, Traes_6AL_DAE0E6A54, Traes_4DL_7A38599FD, Traes_2AL_69BD23C6B, Traes_1BS_90AEC8678, Traes_4BS_F5C8786C6, Traes_6BL_5AA3D02B3, TRAES3BF273100010CFD_g,
Traes_7AS_9206BEE69, Traes_6AL_C67CDC0B6, Traes_2AL_A03E89E881, TRAES3BF091300130CFD_g, TRAES3BF036800030CFD_g, Traes_2DL_434374F62, Traes_2BL_1C4779B4D, Traes_3AS_6D6ECD59F1, Traes_5DS_679D25F0E, Traes_2BL_082F3D318, Traes_7DL_CBE8AE308, Traes_4BL_0C0D8BFBC, EPlTAEG00000007993, Traes_4AL_44F8B7457, Traes_2DS_86FDBD81F, Traes_2DL_D9637AC56, Traes_5BL_DA36E44C4, Traes_2BL_5CDB98C6D, Traes_5BL_55A1177E0, TRAES3BF003200050CFD_g, Traes_5DL_A51A4C111, TRAES3BF268900080CFD_g, Traes_6AS_6589C7385, Traes_1BL_023898C19, TRAES3BF069600240CFD_g,
Traes_5BS_83CDABBCF, Traes_1AL_13E5810F4, Traes_2BS_B222598CE, Traes_7AL_3DBF64372, Traes_2AS_8E650B00A, Traes_1BS_7E32EEF76, TRAES3BF048700020CFD_g, Traes_2AL_7D153BBBC, TRAES3BF026300050CFD_g, Traes_5BL_528868B3A, Traes_5BS_F389AB55C, TRAES3BF068500150CFD_g, Traes_3AS_43B8201B3, TRAES3BF089000220CFD_g, Traes_7AL_B4A64C6EB, Traes_4AL_1746858CF, Traes_3AL_4AF528377, TRAES3BF018400060CFD_g, Traes_4BS_E4A6170E2, Traes_1DL_E209C2538, Traes_5BL_AA00F9B3E, Traes_1BS_D86496196, Traes_7DL_99A939BE2, Traes_5DL_9D4164773, TRAES3BF036000130CFD_g,
Traes_4AS_45B416B25, Traes_4DS_8CDF24CEF, Traes_1DL_D849C7741, Traes_2AL_09B4B0602, Traes_1DL_C636C2777, TRAES3BF060700070CFD_g, Traes_5BL_0DB47CE0A, Traes_2BS_864AB1284, Traes_1DS_F0DB03FEA, Traes_5DS_9FD492B47, TRAES3BF272500020CFD_g, Traes_4DL_2362A8394, EPlTAEG00000003951, Traes_6AS_4976A9260, Traes_5BL_FF36C2889, EPlTAEG00000005501, Traes_4DL_06E8E6F6C, Traes_2DS_4CD4C5AAD, Traes_2DL_A455E6C4B, Traes_1DL_AEAD05C5F, Traes_1AL_2BDE8939B, Traes_1DL_2997D073B, Traes_5DL_D55A92426, Traes_5BL_C6D32C625, TRAES3BF024600010CFD_g,
TRAES3BF060400070CFD_g, Traes_4DS_9887C5315, Traes_4AL_EE0B0770C, Traes_7DL_E8066BF73, TRAES3BF087200020CFD_g, Traes_7AL_FA983723C, TRAES3BF066100010CFD_g, Traes_5BS_71BCDDB09, Traes_1DL_EFDDF3BAA, Traes_6AL_3964EC50D, Traes_4DL_4BD2F30D7, Traes_4AL_FA94601FA, Traes_7DL_D2EB7B8DF, Traes_5BS_2A0BD72CE, Traes_2DL_5610BA574, Traes_7DS_58D6BAF8B, Traes_3DL_21D199E67, Traes_2AL_D0C3751FD, Traes_1DS_2A6443F45, Traes_7DS_57C5B83611, TRAES3BF097900010CFD_g, TRAES3BF153000010CFD_g, Traes_1AL_1DF69D6C6, Traes_2AL_2889B4D2F, Traes_7AL_EC780485C,
TRAES3BF046300040CFD_g, Traes_2AL_993ED6D631, Traes_2BL_AA16074D71, Traes_3B_7447D77DE, Traes_4DL_A266BC7CA, Traes_7AS_D23F54AD71, Traes_2AL_606274E98, TRAES3BF114300150CFD_g, Traes_2BS_7C5E4A8F7, Traes_6BL_11100D2AF, Traes_6DL_6CD3FD566, Traes_4BS_15D725904, Traes_4AS_D080DDBAA, Traes_1AS_4C5DB717C, Traes_7AL_FA24031B5, Traes_1DL_626FA08461, Traes_6DL_2811F0947, Traes_1AL_2D6E49CDD, Traes_4AL_8BCE46958, Traes_2BL_769B7EAAF, Traes_2BL_4FF9C2481, Traes_2BS_860C0BE40, Traes_7DL_6A6D9E08A, Traes_5BS_390C90411, Traes_6BS_B0CA820F9,
Traes_1AL_9ADA7A031, EPlTAEG00000008068, Traes_1AL_610CBEE3F, Traes_5AS_DC126CA33, Traes_4AS_8D6311711, TRAES3BF270500090CFD_g, Traes_4AL_0BD973567, Traes_2AS_317F1D8A8, Traes_3DS_7BC73F1F5, Traes_6DL_EEF520CBE, Traes_6AS_EF8AACC4B, Traes_7DS_B656C30EB1, Traes_4AL_00E0A8E92, Traes_7DS_B57694259, Traes_5BL_9AAEF9581, Traes_1DS_570DD8F4C, Traes_5BL_0B54676EF, Traes_6AS_991B780D1, Traes_4DS_2B6519EC8, Traes_6DL_D65B5E33F, Traes_1BL_2CB2C53C1, Traes_6DL_1EAC290E0, Traes_4DL_662E3D6E6, Traes_5BL_6AED8A71F, Traes_6AL_D3D7214F1,
Traes_5AS_92EC9E805, TRAES3BF015100010CFD_g, Traes_5DL_EB0DFC42B, TRAES3BF082400010CFD_g, Traes_2BL_89712DE2D, Traes_1AL_E7144546E, Traes_6DL_377580D50, TRAES3BF113100020CFD_g, Traes_2BS_8A1FE01EE, TRAES3BF058400010CFD_g, Traes_6DS_60FD782AC, Traes_1BS_55E55FB50, TRAES3BF061700130CFD_g, Traes_6DS_D37F9D4C7, Traes_5BL_A595B1943, EPlTAEG00000007412, Traes_4DL_C7CC2BB09, Traes_5DL_881BC0560, Traes_4DS_5644BB36D, Traes_7DS_86E0BBC6D, TRAES3BF092000180CFD_g, Traes_2AL_F26FE4987, Traes_2AS_3B7BE6FDC, Traes_5BL_9431CAEE4, Traes_5BL_55BED3C69,
Traes_7AS_44B1D65E6, Traes_1AS_85B551D28, Traes_6BL_ADC8482F9, Traes_2DS_C83B7F5CF, TRAES3BF000600030CFD_g, Traes_4AL_AA8953939, TRAES3BF027700150CFD_g, Traes_1AL_881882915, TRAES3BF091100050CFD_g, Traes_5AS_FDCDBC783, Traes_6AS_067073137, Traes_2BS_8CC1ED8A2, Traes_5BL_5B65EDCCC, Traes_6DL_8AFCDA0CB, TRAES3BF020200030CFD_g, Traes_5DS_3C8141FE3, Traes_4DS_57C9A5D48, Traes_4BL_F91DC939A1, Traes_6AL_288540CF3, Traes_7AL_5262BD5AE, Traes_6AS_39971C41C, Traes_5BL_4AC6A86C7, TRAES3BF029700080CFD_g, Traes_7AS_E974CD901, Traes_7BS_33413EA9D,
TRAES3BF021600190CFD_g, Traes_2AL_747B94B2A, Traes_5BL_6A60AE40E1, TRAES3BF117200070CFD_g, EPlTAEG00000001368, Traes_5DL_56BDB0133, Traes_2AL_EF07BD9C9, Traes_7DL_DA6C8844A, Traes_2DS_5390B4096, Traes_3DS_C0E4FC18F, Traes_5BL_9EB8DE389, Traes_5DL_400390D41, TRAES3BF010400090CFD_g, Traes_5BL_54E7429FD, Traes_2DL_2A7F4D87B1, Traes_7DL_EE216E7CE, Traes_2BL_3EA4A823D, Traes_5BS_6D8F1DDEC, Traes_1DS_04B787525, Traes_2DL_10A4DDD75, Traes_4AS_D35C2744B, Traes_5DL_5AC9B1908, Traes_2BL_8339D35AC, Traes_2AL_51F2353EC, Traes_7BS_F0D8AF6AF,
Traes_7AS_A70A185F1, TRAES3BF024200010CFD_g, Traes_3AS_9E3A204A7, Traes_3AS_38993748F, Traes_5BS_88C594A72, Traes_2BS_31F130A79, Traes_5DL_7E789B13F, Traes_6AL_6C26DE79E, Traes_6DS_989682E3C, Traes_7DL_1B17288B8, Traes_7BL_E42AD3557, Traes_4DS_D522A4EC1, Traes_2AL_6FF2654B3, Traes_7AL_3C614133C, Traes_2DL_5A2381464, Traes_5DS_19FC85E95, Traes_1DL_BFC8EE998, Traes_6DL_2A99B8CDC, Traes_1DS_CC44C30ED, Traes_1BL_E9E9EF1C2, Traes_1DL_AA198212F, Traes_4BS_A63200F27, Traes_3DL_325474F3D, Traes_2AL_9D1520CB8, Traes_5BL_11498AB32,
Traes_3DL_1C6E34776, Traes_1BL_613359434, Traes_5AS_A977349961, TRAES3BF137900020CFD_g, TRAES3BF000600040CFD_g, Traes_1AS_E4E2AFB65, Traes_6DL_2BBE97178, Traes_6DL_CF376E046, Traes_1DL_778E550FF, Traes_5AS_1FD9AEDF7, TRAES3BF104900010CFD_g, Traes_1AL_83F45B741, Traes_6DL_FD60D1003, Traes_2DS_DADDA9116, Traes_6DS_F526753F6, Traes_5BL_3F974DAE8, Traes_6DL_2741ED59B, Traes_7AS_AD77EC825, TRAES3BF040300020CFD_g, TRAES3BF011700090CFD_g, Traes_5BL_918FE261E, Traes_4DS_B00FF67AB, Traes_6DL_4CD7E2BBE, Traes_7BL_8169D16DA, Traes_1BL_8FABA743F,
Traes_2BS_4914C7128, TRAES3BF068900030CFD_g, Traes_4BS_96BD83721, TRAES3BF024700320CFD_g, Traes_6BS_428744205, Traes_4DL_8E365AEC2, Traes_7DS_304EAFD6B, Traes_4BL_3EFFEDE44, Traes_1DS_BB3A94D5B, Traes_6AS_F5E93A4C1, Traes_4DS_66942ADD7, Traes_2DL_1AE2A05E8, Traes_2BL_3795D5101, Traes_6AL_5320E59A6, Traes_7AL_4F3563535, TRAES3BF008100010CFD_g, Traes_4DS_AE1B1438E, EPlTAEG00000008286, Traes_5BL_18F56C243, Traes_2AL_771E5F392, Traes_4BS_39C7CFCD2, Traes_4BS_EE048CC01, TRAES3BF061600150CFD_g, Traes_4DS_A751A891F, Traes_1DL_8A2869298,
Traes_6AL_69AEDA2BE, Traes_1BS_B47CA2FE6, Traes_4DL_E71DD4C71, EPlTAEG00000005937, Traes_5DL_F586C8ABD, Traes_5DS_732F1291A, Traes_2BL_8C6E27685, Traes_4BS_86B854BD3, Traes_1AL_C4A75551B, Traes_3AS_DE95168BE, TRAES3BF136700050CFD_g, Traes_6AS_F205EE33F, Traes_2BL_D7C4154FA, Traes_4AS_39E74A03A, Traes_4AS_52E1DA341, Traes_2BS_C913BFE7B, Traes_4BS_B1EA37669, Traes_5DL_64C6A2250, Traes_2AL_8A030D048, Traes_6DS_F17781189, TRAES3BF026500090CFD_g, Traes_3DL_4E97DA160, Traes_1AS_8CA404D17, EPlTAEG00000008482, Traes_2AS_E714D8C86,
Traes_7AL_0A6CD0C9D, Traes_3B_C689C92F9, Traes_2DL_6415B2691, Traes_6DL_AF0A9560C, TRAES3BF052500050CFD_g, Traes_2DS_8DCB85D1D, Traes_5DL_ACC63BBE8, Traes_2AL_9BA1F015F, TRAES3BF017400010CFD_g, Traes_6DL_6AEB2A3DF, Traes_1AS_A886B2334, Traes_2BL_96F751C9E, Traes_2BL_4129560DC, Traes_6AS_6F306F27E, Traes_2DL_44D44B42B, Traes_6AS_D5B75A7CF, Traes_6DS_F3F6B85C2, Traes_7AS_88C3673B0, TRAES3BF035200100CFD_g, Traes_4AS_F8DB6475B, Traes_4AL_BF13412D4, Traes_4DS_A5CD70F30, TRAES3BF077100020CFD_g, Traes_2DL_6631C9584, Traes_5DL_C1BAD23DD,
Traes_2AL_83158430E, Traes_5AS_9FA06C85B, Traes_5BS_8FB0A0D95, Traes_1BL_ECBAFB9A7, Traes_1BS_E7702D25C, Traes_7DL_8DFE5AF5E, TRAES3BF054300010CFD_g, Traes_3AL_D23DC53CB, Traes_1BL_6C39CF535, TRAES3BF045500350CFD_g, Traes_4AL_552786FF7, Traes_6BL_71F509AEA, Traes_2DS_066867B0A, Traes_1AL_772113B31, Traes_4DL_E38E013CD, Traes_2AS_1723B9EE9, Traes_7AS_30F35F888, Traes_3B_DB5D7AA5B1, Traes_4BL_94E9EF2D2, Traes_1AL_7A2072713, Traes_1DL_FB514F75B, TRAES3BF104400130CFD_g, Traes_4AL_FFFE889F0, Traes_2DS_90621ECF4, Traes_7DL_CA10CAC0C,
Traes_1AL_59BD0E405, Traes_7BL_008C00447, Traes_4AL_6C5C604A0, Traes_5BL_58C4A08F1, Traes_5BL_BC56C7E17, Traes_4BS_48D6F717D, TRAES3BF056400020CFD_g, Traes_5BL_D477E2A6E, Traes_2AL_0EFC246E7, TRAES3BF155100010CFD_g, TRAES3BF279600010CFD_g, Traes_2BL_454DE91D3, Traes_2AL_B922855B4, Traes_4BL_564006F71, Traes_6AL_2063C3615, Traes_1BS_B0BB95B97, Traes_2AL_7AAD9B6EF, Traes_1DS_9C041C718, Traes_5BL_D8CCF54A5, TRAES3BF074800010CFD_g, Traes_1AS_0124778B8, Traes_4DL_82BC827A6, Traes_4AL_0B09AAAC7, Traes_4AS_6C1B9424E, TRAES3BF159000030CFD_g,
Traes_2BL_36A3AB3A2, Traes_1BS_31B78BEC3, Traes_6AL_1798313E2, Traes_1AS_607C80F16, Traes_1BL_7D371727A, Traes_4DS_3BE691088, Traes_1AS_0A17777BA, Traes_4BL_B2C3C5616, Traes_2DL_622F4AD96, Traes_6AS_EE005D4DA, TRAES3BF024200070CFD_g, Traes_4AL_9726307FF, TRAES3BF186700030CFD_g, Traes_2BL_313E25E8A, Traes_5BL_5A3593AEA, Traes_3B_93C96F07F, Traes_4BL_7AF4C0292, Traes_1AS_374BCC21C, Traes_1DL_DAE9F65BB, Traes_6AS_648C9F64F, Traes_3AS_8F19C9990, TRAES3BF052500030CFD_ncg, Traes_2AS_2B7B29C05, Traes_5BL_54241D412, Traes_2AL_EB6A5CBCF,
Traes_5DS_FE93601B5, Traes_2BL_07A7E8861, EPlTAEG00000008348, Traes_5BL_F367A99A7, Traes_6BL_5BD1DEAB3, Traes_6AL_D0C41942F, Traes_5DL_30008F21F, Traes_6AL_50F1E1AF4, Traes_5BL_77D6FBFEA, TRAES3BF044200160CFD_g, TRAES3BF049800010CFD_g, Traes_1AL_650719210, Traes_7AL_3F9F1FCBC, Traes_2AL_305F6E359, Traes_2BS_044119F81, Traes_6AS_97F4D73A5, Traes_3DL_88873E8F7, Traes_5DS_EDA1C856E, Traes_1DS_3A4967C07, Traes_2BS_15246AEC8, Traes_5BL_85A753B5D, Traes_1DS_B8077A438, Traes_6AS_674971763, Traes_2AL_EEE83EFB2, Traes_2AS_00B45DE44,
Traes_1BL_B652EDEF0, Traes_1DL_7B1C9D7CC, TRAES3BF045500230CFD_g, Traes_6DS_60700BD59, Traes_5DL_17A1AF8CC, TRAES3BF030500040CFD_g, Traes_4BL_DFD8B778D, EPlTAEG00000009058, Traes_2BL_36475AF6B, Traes_2DL_4E8060EC3, Traes_4BS_A44878884, Traes_5AS_0D5B4311A, Traes_2DL_08ED30064, Traes_2BS_ECC74F149, Traes_2AL_2EC22F658, TRAES3BF020800010CFD_g, Traes_4BS_B80C7A1FE, TRAES3BF042500020CFD_g, Traes_6DS_906717384, Traes_2BS_64F2FD5E21, TRAES3BF271800050CFD_g, Traes_6DS_441638371, Traes_5BL_3EFCC6EB8, Traes_2BL_5CA3D3163, Traes_4BS_F353167BD,
Traes_4AL_5C22163C4, Traes_5DL_E524657DB, Traes_2DL_384A4958A, Traes_5AS_946254F01, Traes_2BL_D372942D1, Traes_2AS_AE82C22DB, TRAES3BF072400080CFD_g, Traes_6DS_8C9544AC8, Traes_4BS_BF4E1D29E, Traes_2AL_0AD11F7E5, Traes_7DL_16ADD1513, Traes_6DS_FA0614C65, Traes_5AL_C9F751670, Traes_4AS_16AEA8461, Traes_2AS_942884399, Traes_2BL_B1D41637F, Traes_5BL_1D39417A2, Traes_7DL_25D73C4EE, Traes_2DL_25A6307C3, Traes_5AL_315935965, Traes_1AS_3451447E0, Traes_5AL_6DC9D5334, Traes_6DS_62213AC97, Traes_5BL_95EF673E3, Traes_6DL_A744706DE,
Traes_5DL_935C409FC, Traes_4AS_49E073414, Traes_1BS_BB865E27A, Traes_1BL_A75EDBFD9, Traes_4DL_5BB7F31ED, Traes_2AL_8DCA09D0D, Traes_2AL_BD3E3C37A, Traes_2BS_009718F07, Traes_5BL_2B62E8D38, Traes_1BL_DB8D5ECC9, Traes_5BS_D0F88D077, Traes_2BS_B7BAC6B4F, Traes_2DL_484074192, Traes_5BL_3B0728D93, Traes_5DS_BA8613E74, Traes_1DS_A26E0003D, Traes_2BL_A10C65FC7, Traes_1AL_3C7BC48C5, Traes_4AS_6C3949109, Traes_6BL_C08103021, Traes_4AL_A817C78D7, Traes_5DS_D90F8549E, Traes_2BS_D583D1FD6, Traes_2AL_137D54F9D, Traes_4DS_4616C686D,
Traes_1AL_3B3B8D793, Traes_6DL_6F7AB41471, Traes_4BL_7F70E06E1, EPlTAEG00000004608, Traes_7DL_A24903DC8, Traes_1DS_5C7C282F6, Traes_2BL_9DD547641, TRAES3BF277000010CFD_g, Traes_4DS_274AD47ED, Traes_1AL_3A1D8DC66, Traes_1DS_77E2F32B0, Traes_2BL_70B441677, Traes_5DS_657434AC4, Traes_1BL_F48FE0EDE, Traes_4DL_CD9F2C6A5, Traes_2AS_72EC97B33, Traes_7DL_98846F89F, Traes_4AL_4B6A20EB3, TRAES3BF116800050CFD_g, Traes_4DS_576AD603B, Traes_4AL_302B94E40, Traes_1DS_AF64A1E17, Traes_1BS_812DB7D6C, Traes_2AL_4FD9964E5, Traes_7DL_C4DC0B7AC,
Traes_1BL_3FA6D696E, Traes_6AS_DDB21D69F, Traes_5DL_97788E63E, Traes_2BS_33600A341, Traes_7BL_E909411A1, Traes_1AL_7A7AF6EBA, Traes_1DS_8221B4947, Traes_5BS_E4C7132A1, Traes_2DS_8B6A73B45, Traes_1DS_125A395C1, Traes_5DL_524A2F400, Traes_2AS_03F50010A, EPlTAEG00000005977, Traes_7AL_612AA01DC, Traes_2BS_CC6FD8499, Traes_7DL_9869EC198, Traes_2AL_2ECC27B75, Traes_7DL_8DD408E17, Traes_3B_50631A589, TRAES3BF102700090CFD_g, TRAES3BF049200010CFD_g, Traes_7DL_5383AC7EF, Traes_6DL_E9B722006, Traes_2BL_C7F69725E, EPlTAEG00000005453,
Traes_2BL_B1E514D52, TRAES3BF001100050CFD_g, Traes_6BL_1EA20D10A, Traes_6AL_721FA45E3, Traes_2BS_0D569FC2A, Traes_2DL_CC6199CE5, Traes_4DS_239349865, Traes_7AS_D6415CA11, Traes_2DS_4C162DAFF, Traes_5AL_B41260B46, TRAES3BF079700070CFD_g, Traes_2BS_821123BD4, Traes_6AS_FDAB8AF16, Traes_4AL_6BC2A5EB8, Traes_7BL_F5BD2E464, Traes_5AL_04D3E97F0, Traes_7BL_F45C15FA2, TRAES3BF018300010CFD_g, Traes_4BS_586BB4FEC, Traes_7DL_685F546AD, Traes_4BL_081108B7A, Traes_2DL_4052B7D18, Traes_6AS_63E14DFFC, Traes_2AL_158F8EE88, Traes_5BS_DB32A8496,
Traes_1BL_469917801, Traes_5AS_71650A4BF, Traes_1AL_4575D8E0B, Traes_6BL_7D78C7CEC, Traes_5BL_0712210C3, TRAES3BF032700160CFD_g, Traes_2BL_2A9A178A1, TRAES3BF072600060CFD_g, Traes_1AL_0226AAD07, Traes_2BL_F49E62B6E, Traes_5DS_D6E1CC6F8, Traes_6AS_2947CC609, Traes_2BL_ECE3DE61B, Traes_1BL_CDB5E50C2, Traes_1DS_8B18B975D, Traes_4AL_D261C146C, Traes_1DS_70CF1EFF9, Traes_5AL_EA9F6C15D, Traes_4AL_001CD0D65, Traes_2AS_A0E058077, Traes_5DL_35F824456, Traes_5BL_FEC239043, Traes_1DL_7C23E321A, Traes_2BL_13F87C128, TRAES3BF029700060CFD_g,
Traes_4DS_AAA25A43E, Traes_4AS_296775EE4, TRAES3BF072400300CFD_g, Traes_5BL_209D4B5DC, Traes_4BS_E79CB87B7, Traes_7DL_71DA2B98D, TRAES3BF176500020CFD_g, TRAES3BF099900120CFD_g, Traes_2AL_AD808B2C4, Traes_5DL_5AA37C7BB, Traes_2AL_141255412, Traes_2AL_093547C61, Traes_2AS_2515A52E9, Traes_2DL_9B77AD80B, Traes_3AS_5971130B5, Traes_4DL_3AA003C9F, Traes_7BL_D0C698467, Traes_2DS_DE678DC0D, EPlTAEG00000004279, Traes_4BL_E74923982, Traes_6DL_F1E889CE5, Traes_2AL_D2861ED1F, Traes_2BS_7F89E8AC9, Traes_5BS_4A46C40911, TRAES3BF085400040CFD_g,
Traes_1AL_F38AD64AE, Traes_4AL_342F758EA, Traes_4AS_DFF6F3779, Traes_5DL_CFFABFAA6, Traes_1DL_F4EED0722, Traes_6DS_71FC68F86, Traes_5DL_2F608D851, Traes_4BL_9717C3023, Traes_1BL_3683C84E8, Traes_6AS_61729BC43, Traes_4AL_783D5A8DE, TRAES3BF104200090CFD_g, Traes_4AL_322D84EDE, Traes_6AS_5EF608B8E, EPlTAEG00000008935, Traes_7BL_946843C47, TRAES3BF039400010CFD_g, TRAES3BF024100050CFD_g, Traes_4BS_9940A14C1, EPlTAEG00000001492, Traes_5BS_3F4BB1BB4, Traes_2BL_5E8988E69, Traes_6DL_7960654CF, TRAES3BF160000020CFD_g, TRAES3BF048800040CFD_g,
Traes_1DS_1BE7230F5, Traes_3AL_0FFDB21D6, TRAES3BF003800040CFD_g, Traes_5DS_DE5BE8A7C, Traes_2BS_84238AD38, Traes_1BS_6099E73AD, Traes_4BL_5B2505EEF, Traes_6DL_3B9E63F04, Traes_1BL_952B475DD, Traes_4BL_FED203EE7, Traes_2BL_FEE68EF64, Traes_7BL_50B0D5339, Traes_2DL_1B1BE4060, TRAES3BF014900010CFD_g, Traes_4AL_53D184BC0, Traes_4BS_6DF35BC79, TRAES3BF071300040CFD_g, Traes_7DL_FED4780F5, Traes_7BL_446890760, Traes_2DL_D1CC04213, TRAES3BF091100210CFD_g, Traes_1DL_C1FED70BB, Traes_2DL_7FE3DC546, Traes_5AL_875F635BB, TRAES3BF017100070CFD_g,
Traes_4AS_8A5B41C63, Traes_4BS_2164C4D4C, Traes_2DS_BA59D98A9, Traes_7BL_8AE24F1E7, Traes_1AL_F3CFD43EB, Traes_5DL_B772C2382, Traes_6AL_56964CC95, Traes_6AL_1B67CE462, TRAES3BF151900050CFD_g, Traes_3B_3C2EB89841, TRAES3BF178800030CFD_g, TRAES3BF019000160CFD_g, Traes_4AL_98EA87DFA1, Traes_1BS_858233380, Traes_4AL_FCF613DB7, Traes_4AL_BF03B5E09, EPlTAEG00000000749, Traes_2DS_33D5B9EB8, TRAES3BF020200060CFD_g, Traes_4BS_0E164F5D8, Traes_5DS_A9D822291, Traes_4AS_6B9C879AF, EPlTAEG00000001884, Traes_2AL_61B7762C7, Traes_2AS_8228ECD84,
Traes_1DL_626FA08463, Traes_7AL_8F5339EAC, Traes_1DS_ACC91E554, Traes_2AS_9D40BC062, Traes_2DL_E839F95FF, Traes_2BS_16EF7B45A, TRAES3BF064800210CFD_g, Traes_2BL_26EEE5400, Traes_4DL_2F101BBCA, Traes_6AS_07C7F2F42, Traes_2AL_D7375FD3B, Traes_5DL_A6B74DFE0, Traes_6AL_3E6A41F8F, Traes_2DS_87CA4E8C1, Traes_2AL_B01F4C113, Traes_3AS_3532B7022, Traes_4DS_BCEF8A384, Traes_6BS_658B9C71B, Traes_1BL_687A47E82, Traes_2BS_5BE42A98E, Traes_5DL_9CDB3E927, Traes_4AL_AAEC3B435, Traes_7AS_BCC02983E, Traes_2DL_5074E0451, Traes_4DS_296F2377C,
Traes_3B_3B6A8DEEF, Traes_1BS_2926A9FC6, TRAES3BF018400050CFD_g, Traes_5DL_9FC8D3ECC, Traes_2BL_944F8F6E2, TRAES3BF002700040CFD_g, Traes_2AL_F091873C0, Traes_4DL_530EA232F, Traes_7AS_75BFE1ED91, Traes_6AL_0B3170437, Traes_2BL_295397D93, Traes_1BS_FBFA1BC6D, Traes_3AL_832FDE0B1, Traes_2DL_772CD7594, Traes_4AL_B9FA07247, EPlTAEG00000000322, Traes_2BL_CA7D42FB7, Traes_2AL_656A4FB33, Traes_7DL_F8AF46FFE, Traes_7BS_FD09F04FA, TRAES3BF018800020CFD_g, Traes_1AS_6C2BED457, Traes_1DS_23F30242D, TRAES3BF091700010CFD_g, Traes_6DL_91B628FEA,
Traes_7AS_57DF73E28, Traes_1BS_101332870, Traes_4BL_C4A35201C, Traes_5DL_441DD388D, TRAES3BF039300160CFD_g, Traes_1AL_F29F208DC, TRAES3BF143800010CFD_g, Traes_1AL_E04AE1B94, Traes_2BL_A15EAEBA6, Traes_1DS_8849B751D, Traes_5BL_06A4E0B2C, Traes_1AS_10B07C9B9, Traes_7BL_9A74957CA, Traes_1BS_7D4148ED1, Traes_4BS_79679D156, Traes_4BL_4058B09AF, TRAES3BF010400390CFD_g, Traes_5AL_F2258FD30, Traes_1AS_8B624F2DA, Traes_2AL_66E4C5E54, Traes_5BL_EBD050E21, Traes_2DS_DA770AB60, Traes_2DS_508DC9C66, Traes_6AS_E078DC3251, TRAES3BF050800080CFD_g,
TRAES3BF024100130CFD_g, Traes_2BS_C41E04839, Traes_6AS_3E4090607, Traes_1AL_4273DEC3A, Traes_2AL_161C436B4, TRAES3BF065400090CFD_g, Traes_5BL_475012855, Traes_5BL_BD3EBE983, Traes_6DL_885B97D07, Traes_6DL_64573D0A6, Traes_7BS_61D8EEE4A, TRAES3BF003800070CFD_g, Traes_4AS_42EF96A71, Traes_7DS_4079CFD9B, Traes_5DL_3DBA74077, Traes_7DS_5B1210681, Traes_5DL_730EE3053, Traes_6DL_16279F989, Traes_2DL_9BF2F5645, TRAES3BF091800060CFD_g, Traes_6DS_64DD7BAA2, Traes_7AL_CC4FAE41F, TRAES3BF080100030CFD_g, EPlTAEG00000008055, TRAES3BF053500100CFD_g,
Traes_5AS_7394863FC, TRAES3BF002600020CFD_g, Traes_2AL_B9B2C241E, Traes_2DL_15C481655, TRAES3BF010800110CFD_g, Traes_2AL_57C9471E6, Traes_3DL_DB2EC12F7, Traes_6AS_CC8B21340, Traes_1BS_D6BE851A5, TRAES3BF043700080CFD_g, Traes_7AL_6ED296411, Traes_4DS_C7A830CDF, Traes_4AL_DDA45F040, Traes_7AL_B0F40B5F8, Traes_1BL_397FD5269, Traes_7DL_E112B4B32, Traes_5BL_39FD9626E, Traes_2DL_2704A35AE, Traes_5DL_4C8A4AD20, Traes_2AL_7ECAB2892, Traes_7AS_F4277987D, Traes_6DL_0BBFD317E, Traes_6AL_C69C4B612, Traes_4DL_1005826D8, Traes_4BL_C412880AE,
Traes_1DS_9C12E0E9A1, Traes_6AL_E5307197A, TRAES3BF267300040CFD_g, Traes_7DL_B162F857F, Traes_2DL_958533E92, Traes_4AL_0DF1F5B781, Traes_2BS_D2A3A5041, Traes_4BS_829218458, TRAES3BF072400200CFD_g, TRAES3BF160000010CFD_g, Traes_2BL_1D68D06FF, TRAES3BF172000020CFD_g, Traes_1DS_3B91A8AF9, Traes_7AL_17EF1FF01, Traes_5BL_4BD591B9A, TRAES3BF059200050CFD_g, Traes_1BL_693AAEFE5, Traes_5DS_1FCF024CE, TRAES3BF060400020CFD_g, Traes_5BL_E99B4DCCB, TRAES3BF018900040CFD_g, Traes_6AS_2A59D8EDC, Traes_2BL_B8DF5016B, Traes_7BS_0595772E6, Traes_5AS_5A9CBBAB8,
Traes_4DS_1724ED9FB, Traes_2BL_B06E350C2, Traes_5BL_FC4E5FB7C, Traes_1AL_7EA7390C0, Traes_5BL_66CF20F41, Traes_2AL_BBDB14320, Traes_7DL_2BF5ECDD8, TRAES3BF092500060CFD_g, Traes_6AS_5368392C71, Traes_6DS_F3BC1C2DF, Traes_7DL_1B3021329, Traes_5BL_D3C383CF5, Traes_5BL_0639049591, Traes_5BL_E654B7341, TRAES3BF059100010CFD_g, Traes_2DL_587BB20BF, Traes_1BS_2DCFA2753, Traes_7DL_8CF7CD3B2, Traes_2BS_03D9A89F8, Traes_5AL_F4785D480, Traes_1BS_F8792722E, Traes_5DL_BDE25A669, Traes_4BS_6D714F995, Traes_6AS_BEA1C88BF, Traes_5BL_4A0ECE82F,
Traes_6DL_C035E2EAB, Traes_1AS_901EDBCC0, Traes_7AS_58A3F9BE8, Traes_5BL_B3E5A2386, Traes_2BS_C550E78E7, Traes_4BS_9F03438D0, Traes_5DL_009FCBE62, EPlTAEG00000006516, TRAES3BF068900080CFD_g, Traes_1DS_DACA643E5, Traes_4DL_7F3B9550D, Traes_5BL_065384C50, Traes_2DS_9DA0399BC, Traes_5BL_D0D2C74E9, Traes_3DS_63AF6AA59, Traes_1BS_D754BE408, Traes_5DL_BBE1FF420, Traes_5BL_4BD01C6DD, Traes_4AS_677C1A17A, Traes_2BS_E45C63342, Traes_2DL_2BA15F9A7, Traes_1DL_D1E82A0BF, Traes_5DS_1179BC0C3, Traes_5DL_B31AAB0F0, Traes_6DL_5E941F383,
TRAES3BF184200030CFD_g, TRAES3BF136200010CFD_g, Traes_1BL_A98B89218, Traes_2DL_B4FE833BD, Traes_2AL_FD7F114D8, Traes_6AS_A00425DAD1, TRAES3BF168400010CFD_g, Traes_7DL_5B4982EE3, Traes_1AL_4F69555EE, Traes_5BL_2F346D36E, Traes_1DS_54AAC5DC3, Traes_5BS_5AC020AE5, EPlTAEG00000009611, Traes_2AL_A83FBCEAF, Traes_1AL_E079441E5, Traes_1BL_46A3D7BAD, Traes_7DL_76F751CEF, TRAES3BF073500020CFD_g, Traes_5DL_671C4C13A, TRAES3BF071000040CFD_g, Traes_2AS_CF8E99C5D, Traes_6DL_557D70172, Traes_5DL_B97546DA11, Traes_2DL_6E8EAFA1D, Traes_4AL_3DC676974,
Traes_5DS_3FCCEBCEB, Traes_4DS_FC614A740, Traes_1DS_62AB19A32, Traes_7AS_2EE7C2628, TRAES3BF265700010CFD_g, Traes_5DL_B511EE5E8, Traes_4DL_9A258CF36, Traes_6DL_AC8338B04, Traes_6AL_F41C5CE24, Traes_2BL_3C908C258, Traes_7AS_87D068627, Traes_5AL_CCA4BF69F, Traes_6BL_45C6C9BA1, Traes_4DL_32D57D606, Traes_4BL_71E848DCE, Traes_4BL_AE61A838A, Traes_2AS_F2301C3B7, Traes_7DS_7BEE13DD1, EPlTAEG00000008622, TRAES3BF007600040CFD_g, Traes_3B_55B913FD2, Traes_1BL_CC812D7C7, Traes_5DL_B41DA6307, Traes_5BL_F167D5635, Traes_7DL_6D6E5988C,
Traes_4BL_6D714F995, Traes_2BL_86DB8964C, TRAES3BF014700010CFD_g, Traes_1BL_D91E75329, TRAES3BF047500040CFD_g, Traes_5BL_3D2A3CDD6, Traes_1AL_A11AD1B0D, Traes_4BL_D30754659, Traes_4AS_6C3B8858F, Traes_7DL_552C7437F, Traes_5BL_6A60AE40E, Traes_5DL_E4874FCBE, TRAES3BF086300010CFD_g, TRAES3BF080700070CFD_g, Traes_2DS_C5644B902, Traes_5AS_4F5B9330E, TRAES3BF076000010CFD_g, Traes_6AL_CD50194CC, Traes_1AL_2FC3ECCEA, Traes_5DL_E6AA2222C, Traes_7DL_572EF99CA, Traes_2AL_F3CC1DBD3, Traes_6AL_004AFCFE4, Traes_1DL_D354DC0B7, Traes_4DS_7B83954C5,
Traes_6DL_BC91B5A5E, Traes_1DS_554642588, Traes_2BS_EDD7B86A3, Traes_6BS_FC2CB372F, Traes_4AL_59C22AEFB, Traes_7DL_6CCFD4346, Traes_4DL_FD010545A, Traes_6AL_5AD70C222, Traes_5DS_1DD805DCE, Traes_5DS_364FCE371, TRAES3BF062700010CFD_g, Traes_5DL_46E3AC8D6, Traes_6BL_07B4D2C8C, Traes_4BL_719E8771D, Traes_3DS_1A1BF6D4D, Traes_4BS_1706C4B88, Traes_4DL_EECA52AE8, TRAES3BF234900010CFD_g, Traes_4AL_1742DD439, Traes_6DL_709D2230C, Traes_6AL_31A70E50A, Traes_2BS_CD41D9B05, Traes_1BL_722C8BEE9, Traes_4DS_B4AAB9463, Traes_1BS_239E0BC00,
Traes_1DS_85391E592, Traes_4DS_BC66FFD46, Traes_7DL_A321818FB, Traes_1AS_480C99F78, Traes_7BL_F326A04E9, Traes_2DL_3C9A3DD05, Traes_2DL_488816050, Traes_5BL_FC28DECD0, TRAES3BF272900090CFD_g, Traes_5AL_0258FDB9B, Traes_1AS_09AF70829, Traes_2AL_BA9B45D41, Traes_6DL_A051926FC, TRAES3BF003300100CFD_g, Traes_5BL_DE0C53CE2, Traes_6AS_66DA47CC7, Traes_7BL_BF777344B, Traes_2DS_5B39059A2, Traes_1DS_F5BFD47AA1, TRAES3BF024300280CFD_g, EPlTAEG00000002137, TRAES3BF061400020CFD_g, Traes_6AL_632F1D9CD, Traes_4BS_16D02FC1F, Traes_4DL_623532BDA,
Traes_7BL_7F59424FF, Traes_3B_6918617D6, Traes_7DL_A06D5110A, Traes_6AS_D925E1A0E, Traes_6AS_603AABD47, Traes_5BL_314DB6C5F, TRAES3BF117700020CFD_g, Traes_5DL_E403FD8FC, TRAES3BF010400420CFD_g, Traes_2AS_F62FD14FF, Traes_3AS_855F86851, Traes_1BL_85454BC77, Traes_7DS_57C5B8361, Traes_1AS_8B8173359, Traes_1DS_818B903D7, Traes_2AL_D3D671F67, TRAES3BF267300030CFD_g, Traes_7AL_2736E0CC2, Traes_4DL_F235A3461, Traes_6DS_2D4C9B4C6, Traes_4DS_61516C831, Traes_2AL_DAA33562C, TRAES3BF072500050CFD_g, Traes_5BL_2748468D7, Traes_2BS_94F8EF65A,
Traes_4BS_CBBA8D8D1, Traes_2AS_45F4F06FB, Traes_2AS_382E5489E, Traes_1BL_30664DC1B, Traes_7DS_B85F1EBBB, Traes_4AL_B587AADD1, Traes_4AL_1724A8A27, Traes_7DS_1ED1DCC4C, Traes_4AS_0A6EA57C3, TRAES3BF000200040CFD_g, Traes_4AL_C9F401064, Traes_4DS_F0C4FFBA9, Traes_4BL_B093E5C43, TRAES3BF071100110CFD_g, Traes_3AS_B9877D50B, Traes_5BL_EC9896AB3, Traes_7DL_D87EE523A, Traes_3AS_2BB8731EB, Traes_5BL_9EF99EDD3, Traes_1BS_C6F54DA18, TRAES3BF180700020CFD_g, Traes_7DL_E6AEA016E, Traes_2BL_8F0394CFD, Traes_2BS_A73D170DA, Traes_2BL_EB51A1B4A,
Traes_4AL_6752FAFB9, Traes_6DL_C957FA95D, Traes_5BL_1FE0D3E39, EPlTAEG00000008291, Traes_2BL_9DF207AF9, Traes_5BL_DB83FBE911, Traes_2BL_7CFF9C97A, EPlTAEG00000006717, TRAES3BF117900080CFD_g, TRAES3BF066700050CFD_g, Traes_1BS_1ABA06771, Traes_6AS_35FD7236D, Traes_1DS_FA545CED7, Traes_5BL_426C96BAF, Traes_1DL_5E046EFA0, TRAES3BF266400010CFD_TG, Traes_1BL_9584CE88D, Traes_2AL_58F5E3F70, TRAES3BF004400020CFD_g, Traes_1BS_2EE629420, Traes_6AS_E80338A8E, Traes_2DL_F692F954F, Traes_1DS_18FA01D4E, Traes_7DS_8453B74CD, Traes_6AL_4ACB2738B,
Traes_3DS_B88C2F1AC, Traes_5BL_5211DDA9A, Traes_4AL_1F49A9D0D, Traes_5DL_3BFBC7706, TRAES3BF010400070CFD_g, Traes_6BS_59495EEC0, TRAES3BF093200090CFD_g, Traes_5DS_B654B6AC8, Traes_2AL_8B63EB76C, Traes_4DL_4106A8E24, Traes_4DS_7D1E0FB8F, Traes_5BL_A6B94E89A3, TRAES3BF073300140CFD_g, TRAES3BF044100070CFD_TG, Traes_3DL_610EACA9C, TRAES3BF090100090CFD_g, Traes_2BS_DB7A3CB5B, Traes_2DL_36EFBF24C, TRAES3BF084900080CFD_g, TRAES3BF043700260CFD_g, Traes_5BL_793B7D4F2, EPlTAEG00000006942, TRAES3BF042100190CFD_g, Traes_5BL_727BB29E0, Traes_2BS_B17F0BCE8,
Traes_5AS_97D77CE1A, TRAES3BF024300070CFD_g, Traes_2BL_1E0940508, Traes_1BL_9DDD4D7DE, TRAES3BF031200020CFD_g, Traes_5AS_E44C1587C, Traes_1BS_C71876BCB, Traes_2DL_D3723937B, Traes_4AL_6DEBEED0F, Traes_5BL_0CD2D0CDB, Traes_5AS_372724942, Traes_5BS_F30056AB3, Traes_1BS_107E10A97, Traes_5DL_0CE0D77011, Traes_1DS_5D3ACE9A3, Traes_2BL_445F5B3B7, Traes_4AL_304857244, Traes_4DL_00C7B0C74, TRAES3BF057900020CFD_NCG, Traes_4AS_6B1AEFACE, Traes_4BL_4C6830129, Traes_5BL_9B3CDC009, Traes_2DL_F054FBB1A, Traes_2DL_027511B9F, Traes_6BS_59D647C2C,
Traes_4BL_1DC0E1970, Traes_2BS_7CBF55D5C, Traes_7DL_F44B92045, Traes_6AL_1571A073E, Traes_4BL_3E65ACF2B, Traes_4BS_B36D53E8B, Traes_2DL_EB64B73051, Traes_4BL_196BA9EF5, Traes_4DS_80C6168FE, Traes_2DL_099F54442, TRAES3BF044200010CFD_g, Traes_2AS_48A3F9466, Traes_5AL_DE29A0FE31, Traes_2AL_50129C224, Traes_7AL_E287CFFC5, Traes_5DL_4E8DD7C5F, Traes_5BL_4456AA899, Traes_4DL_BC9D6329D, Traes_5AS_04CAD6BB2, TRAES3BF093200040CFD_g, Traes_1DL_E53D205AE, Traes_4AL_97FC445F4, Traes_2BL_EFCBE44E8, Traes_5AL_327F16598, EPlTAEG00000007830,
Traes_5DL_CBACC821F, Traes_2AL_C96C9A8B1, Traes_1BS_6B1296240, Traes_2AL_A82EF2C5C, Traes_2AL_37C7943DE, Traes_5AL_15E6D9F3E, Traes_2BL_F0E55F48E, TRAES3BF097700020CFD_g, Traes_5BL_4FED4BFA9, Traes_5BL_16DBFF187, Traes_4AS_187E4A74B, Traes_6AS_EE8BA0A57, Traes_5DL_CFB2F7893, Traes_6AS_DF6C22BF3, TRAES3BF261600050CFD_g, Traes_5DL_1F83C9D99, Traes_4AL_0F0612B29, Traes_6DS_7AEF89EBA, Traes_3AL_ED07B54F0, Traes_6AL_92682686B, Traes_5DL_A18229396, Traes_6AS_5A93557EF, Traes_6DL_9E56AAB16, Traes_6DL_70F5FEBAA, Traes_1AL_3C796C3D3

Regulon: TRAES3BF075600050CFD_g targets
